AGORA2 Propionibacterium propionicum F0230a: Squalene and cholesterol synthesis
Organism: Propionibacterium propionicum F0230a
5 reactions and 8 genes.
Reactions are grouped by the subsystem they have in other AGORA2 strains.

1. Hydroxymethylglutaryl CoA synthase, EC 2.3.3.10
   CoA + H+ + Hydroxymethylglutaryl-CoA <-> Acetoacetyl-CoA + Acetyl-CoA + H2O  (cytoplasm)
   Genes: g.27741.CDS.1297

2. Mevalonate Kinase (ATP) Cytosol
   ATP + (R)-mevalonate -> (R)-5-phosphonatomevalonate(3-) + ADP + H+  (cytoplasm)
   Genes: g.27741.CDS.732 or g.27741.CDS.1281 or g.27741.CDS.2539

3. Phosphomevalonate Kinase, Cytosol
   (R)-5-phosphonatomevalonate(3-) + ATP -> (R)-5-Diphosphomevalonate + ADP  (cytoplasm)
   Genes: g.27741.CDS.571

4. Diphosphomevalonate Decarboxylase, Cytosol
   (R)-5-Diphosphomevalonate + ATP -> ADP + CO2 + Isopentenyl diphosphate + phosphate  (cytoplasm)
   Genes: g.27741.CDS.854

5. Isopentenyl-Diphosphate D-Isomerase, EC 5.3.3.2
   Isopentenyl diphosphate <-> Dimethylallyl diphosphate  (cytoplasm)
   Genes: g.27741.CDS.699 or g.27741.CDS.736

Genes: g.27741.CDS.854, g.27741.CDS.1297, g.27741.CDS.699, g.27741.CDS.736, g.27741.CDS.732, g.27741.CDS.1281, g.27741.CDS.2539, g.27741.CDS.571